Pathway: Lysine degradation - Acidaminococcus intestini
KEGG pathway ain00310
Organism: Acidaminococcus intestini (Prokaryotes > Bacteria > other Bacillota > Acidaminococcus)
The steps and any description are KEGG's general ones. This genome's genes are matched to them by orthology.
Class: Metabolism > Amino acid metabolism

Reactions
- Acetoacetyl-CoA => Acetyl-CoA. 2 Acetyl-CoA <=> CoA + Acetoacetyl-CoA (R00238, EC 2.3.1.9). Catalysed by acetyl-CoA C-acetyltransferase: Acin_0440, atoB (Acin_0719).
- 4-Trimethylammoniobutanal => 4-Trimethylammoniobutanoate. 4-Trimethylammoniobutanal + NAD+ + H2O <=> 4-Trimethylammoniobutanoate + NADH + H+ (R03283, EC 1.2.1.3). Catalysed by aldehyde dehydrogenase (NAD+): Acin_0724, Acin_2364.
